A KEGG organism pathway
Organism: Azospirillum humicireducens (Prokaryotes > Bacteria > Alphaproteobacteria > Azospirillum)
Genes are placed on KEGG's reference pathway by orthology. The organism may not use every step.

Reactions
* 4-Methylcatechol => 3-Methyl-cis,cis-hexadienedioate. 4-Methylcatechol + Oxygen <=> 3-Methyl-cis,cis-hexadienedioate (R05299, EC 1.13.11.1). Catalysed by catechol 1,2-dioxygenase: catA (A6A40_29950).
* 3-Methyl-cis,cis-hexadienedioate => 4-Methylmuconolactone. 4-Methylmuconolactone <=> 3-Methyl-cis,cis-hexadienedioate (R05300, EC 5.5.1.1). Catalysed by muconate cycloisomerase: A6A40_29940.
* 3-Methyl-cis,cis-hexadienedioate <=> 3-Methylmuconolactone (R09229, EC 5.5.1.1). Catalysed by muconate cycloisomerase: A6A40_29940.
* 3-Chloro-2-methyldienelactone => 3-Chloro-2-methylmaleylacetate. 3-Chloro-2-methyldienelactone + H2O <=> 3-Chloro-2-methylmaleylacetate (R09220, EC 3.1.1.45). Catalysed by carboxymethylenebutenolidase: A6A40_05735.
* 2-Chloro-5-methyl-cis-dienelactone => 2-Chloro-5-methylmaleylacetate. 2-Chloro-5-methyl-cis-dienelactone + H2O <=> 2-Chloro-5-methylmaleylacetate (R09222, EC 3.1.1.45). Catalysed by carboxymethylenebutenolidase: A6A40_05735.
* 2-Chloro-5-methylmaleylacetate => 5-Methylmaleylacetate. 2-Chloro-5-methylmaleylacetate + NADH + H+ <=> 5-Methylmaleylacetate + NAD+ + Hydrochloric acid (R09223, EC 1.3.1.32). Catalysed by maleylacetate reductase: A6A40_29845.
* 5-Methylmaleylacetate => 2-Methyl-3-oxoadipate. 5-Methylmaleylacetate + NADH + H+ <=> 2-Methyl-3-oxoadipate + NAD+ (R09224, EC 1.3.1.32). Catalysed by maleylacetate reductase: A6A40_29845.

Name of this pathway: Toluene degradation - Azospirillum humicireducens
KEGG pathway ahu00623
Class: Metabolism > Xenobiotics biodegradation and metabolism
